Adenosylcobalamin biosynthesis in Mycobacteroides stephanolepidis

Class: Cofactor biosynthesis. Proteins placed by automatic annotation (unreviewed entries).

Sub-pathway: cob(II)yrinate a,c-diamide from precorrin-2 (aerobic route)
Step 9 of 10: hydrogenobyrinic acid a,c-diamide synthase (glutamine-hydrolyzing) (EC 6.3.5.9). Genes: cobB_1 (MSTE_03132, A0A1Z4EZR8)
  hydrogenobyrinate + 2 L-glutamine + 2 ATP + 2 H2O = hydrogenobyrinate a,c-diamide + 2 L-glutamate + 2 ADP + 2 phosphate + 2 H(+) [RHEA:12544]

Sub-pathway: adenosylcobalamin from cob(II)yrinate a,c-diamide
Step 2 of 7: corrinoid adenosyltransferase (EC 2.5.1.17). Genes: MSTE_01430 (A0A1Z4EUX0)
  2 cob(II)alamin + reduced [electron-transfer flavoprotein] + 2 ATP = 2 adenosylcob(III)alamin + 2 triphosphate + oxidized [electron-transfer flavoprotein] + 3 H(+) [RHEA:28671]
  2 cob(II)yrinate a,c diamide + reduced [electron-transfer flavoprotein] + 2 ATP = 2 adenosylcob(III)yrinate a,c-diamide + 2 triphosphate + oxidized [electron-transfer flavoprotein] + 3 H(+) [RHEA:11528]
Step 5 of 7: adenosylcobinamide-phosphate guanylyltransferase (EC 2.7.7.62); adenosylcobinamide kinase (EC 2.7.1.156). Genes: MSTE_01890 (A0A1Z4EW53)
  adenosylcob(III)inamide phosphate + GTP + H(+) = adenosylcob(III)inamide-GDP + diphosphate [RHEA:22712]
  adenosylcob(III)inamide + GTP = adenosylcob(III)inamide phosphate + GDP + H(+) [RHEA:15765]
  adenosylcob(III)inamide + ATP = adenosylcob(III)inamide phosphate + ADP + H(+) [RHEA:15769]
Step 7 of 7: adenosylcobinamide-GDP ribazoletransferase (EC 2.7.8.26). Genes: cobS (MSTE_01888, A0A1Z4EW79)
  alpha-ribazole + adenosylcob(III)inamide-GDP = adenosylcob(III)alamin + GMP + H(+) [RHEA:16049]
  alpha-ribazole 5'-phosphate + adenosylcob(III)inamide-GDP = adenosylcob(III)alamin 5'-phosphate + GMP + H(+) [RHEA:23560]

Not placed at a step:
Other members. Genes: cobD (MSTE_01835, A0A1Z4EW21), MSTE_02136 (A0A1Z4EWV5), MSTE_02135 (A0A1Z4EWW8), MSTE_02138 (A0A1Z4EWX4), MSTE_02134 (A0A1Z4EWX7), MSTE_02137 (A0A1Z4EWY3), cobQ (MSTE_03140, A0A1Z4EZP6)
